Nucleotide Salvage Pathway in Alteribacillus persepolensis DSM 21632
Subsystem of EMBL GEMs Alteribacillus persepolensis DSM 21632, a genome-scale metabolic model of Alteribacillus persepolensis DSM 21632. It holds 78 reactions and 39 genes.
The model file names no subsystems; reactions are grouped by the subsystem or pathway that their identifiers have in BiGG, VMH, KEGG or MetaCyc, so a group may be only a fragment of its pathway.

1. Adenylate kinase (ADK1), EC 2.7.4.3
   AMP + ATP <=> 2 ADP  (cytosol)
   Genes: WP_091275206.1

2. ATP amine hydrolysis (spontaneous) (ATPHs), EC 3.5.4.18
   ATP + H+ + H2O => ITP + Ammonium  (cytosol)
   Genes: none (spontaneous)

3. Nucleoside-triphosphatase (ITP) (NTP10), EC 3.6.1.5
   H2O + ITP => H+ + IDP + Phosphate  (cytosol)
   Genes: WP_091270295.1 or WP_091277037.1

4. Nucleoside triphosphate pyrophosphorylase (itp) (NTPP9), EC 3.6.1.8
   H2O + ITP => H+ + IMP + Diphosphate  (cytosol)
   Genes: WP_091272000.1 or WP_091275439.1

5. 5'-nucleotidase (IMP) (NTD11), EC 3.1.3.5
   H2O + IMP => Inosine + Phosphate  (cytosol)
   Genes: WP_091272905.1

6. Purine-nucleoside phosphorylase (Inosine) (PUNP5), EC 2.4.2.15
   Inosine + Phosphate <=> Hypoxanthine + Alpha-D-Ribose 1-phosphate  (cytosol)
   Genes: WP_091271053.1 or WP_091271169.1

7. Hypoxanthine phosphoribosyltransferase (Hypoxanthine) (HXPRT), EC 2.4.2.8
   Hypoxanthine + 5-Phospho-alpha-D-ribose 1-diphosphate => IMP + Diphosphate  (cytosol)
   Genes: WP_091275471.1

8. Purine-nucleoside phosphorylase (Deoxyinosine) (PUNP6), EC 2.4.2.4
   Deoxyinosine + Phosphate <=> 2-Deoxy-D-ribose 1-phosphate + Hypoxanthine  (cytosol)
   Genes: WP_091271053.1 or WP_091271169.1

9. Deoxyuridine phosphorylase (DURIPP), EC 2.4.2.4
   Deoxyuridine + Phosphate <=> 2-Deoxy-D-ribose 1-phosphate + Uracil  (cytosol)
   Genes: WP_091271051.1 or WP_091271053.1

10. Purine-nucleoside phosphorylase (Deoxyadenosine) (PUNP2), EC 2.4.2.1
   Deoxyadenosine + Phosphate <=> 2-Deoxy-D-ribose 1-phosphate + Adenine  (cytosol)
   Genes: WP_091271053.1 or WP_091271169.1

11. Purine-nucleoside phosphorylase (Deoxyguanosine) (PUNP4), EC 2.4.2.4
   Deoxyguanosine + Phosphate <=> 2-Deoxy-D-ribose 1-phosphate + Guanine  (cytosol)
   Genes: WP_091271053.1 or WP_091271169.1

12. Thymidine phosphorylase (TMDPP), EC 2.4.2.4
   Phosphate + Thymidine <=> 2-Deoxy-D-ribose 1-phosphate + Thymine  (cytosol)
   Genes: WP_091271051.1

13. Guanine deaminase (GUAD), EC 3.5.4.3
   Guanine + H+ + H2O => Ammonium + Xanthine  (cytosol)
   Genes: WP_091272063.1

14. Purine-nucleoside phosphorylase (Xanthosine) (PUNP7), EC 2.4.2.1
   Phosphate + Xanthosine <=> Alpha-D-Ribose 1-phosphate + Xanthine  (cytosol)
   Genes: WP_091271053.1 or WP_091271169.1

15. Purine-nucleoside phosphorylase (Adenosine) (PUNP1), EC 2.4.2.1
   Adenosine + Phosphate <=> Adenine + Alpha-D-Ribose 1-phosphate  (cytosol)
   Genes: WP_091271053.1 or WP_091271169.1

16. Adenine deaminase (ADD), EC 3.5.4.2
   Adenine + H+ + H2O => Hypoxanthine + Ammonium  (cytosol)
   Genes: WP_091272615.1 or WP_091273888.1 or WP_091274660.1

17. Adenine phosphoribosyltransferase (ADPT), EC 2.4.2.8
   Adenine + 5-Phospho-alpha-D-ribose 1-diphosphate => AMP + Diphosphate  (cytosol)
   Genes: WP_091272758.1

18. Purine-nucleoside phosphorylase (Guanosine) (PUNP3), EC 2.4.2.15
   Guanosine + Phosphate <=> Guanine + Alpha-D-Ribose 1-phosphate  (cytosol)
   Genes: WP_091271053.1 or WP_091271169.1

19. Guanine phosphoribosyltransferase (GUAPRT), EC 2.4.2.8
   Guanine + 5-Phospho-alpha-D-ribose 1-diphosphate => GMP + Diphosphate  (cytosol)
   Genes: WP_091275471.1

20. Guanylate kinase (GMP:ATP) (GK1), EC 2.7.4.8
   ATP + GMP <=> ADP + GDP  (cytosol)
   Genes: WP_091270279.1

21. 5'-nucleotidase (GMP) (NTD9), EC 3.1.3.5
   GMP + H2O => Guanosine + Phosphate  (cytosol)
   Genes: WP_091272905.1

22. Pyrimidine-nucleoside phosphorylase (uracil) (PYNP2r), EC 2.4.2.3
   Phosphate + Uridine <=> Alpha-D-Ribose 1-phosphate + Uracil  (cytosol)
   Genes: WP_091271051.1

23. Dihydrouracil dehydrogenase (NAD) (DURADx), EC 1.3.1.1
   5,6-dihydrouracil + NAD+ <=> H+ + NADH + Uracil  (cytosol)

24. Uracil phosphoribosyltransferase (UPPRT), EC 2.4.2.9
   5-Phospho-alpha-D-ribose 1-diphosphate + Uracil => Diphosphate + UMP  (cytosol)
   Genes: WP_091270254.1 or WP_091275020.1

25. 5'-nucleotidase (UMP) (NTD2), EC 3.1.3.5
   H2O + UMP => Phosphate + Uridine  (cytosol)
   Genes: WP_091270758.1 or WP_091272449.1 or WP_091272905.1

26. UMP kinase (UMPK), EC 2.7.4.4
   ATP + UMP <=> ADP + UDP  (cytosol)
   Genes: WP_091270426.1 or WP_091270937.1

27. Xanthine phosphoribosyltransferase (XPPT), EC 2.4.2.8
   5-Phospho-alpha-D-ribose 1-diphosphate + Xanthine => Diphosphate + Xanthosine 5'-phosphate  (cytosol)
   Genes: WP_091275410.1

28. 5'-nucleotidase (XMP) (NTD10), EC 3.1.3.5
   H2O + Xanthosine 5'-phosphate => Phosphate + Xanthosine  (cytosol)
   Genes: WP_091272905.1

29. Cytosine deaminase (CSND), EC 3.5.4.1
   Cytosine + H+ + H2O => Ammonium + Uracil  (cytosol)
   Genes: WP_091271610.1

30. Cytidylate kinase (CMP) (CYTK1), EC 2.7.4.25
   ATP + CMP <=> ADP + CDP  (cytosol)
   Genes: WP_091270937.1

31. Nucleoside-diphosphate kinase (ATP:CDP) (NDPK3), EC 2.7.4.6
   ATP + CDP <=> ADP + CTP  (cytosol)
   Genes: WP_091270904.1

32. Nucleoside-triphosphatase (CTP) (NTP5), EC 3.6.1.5
   CTP + H2O => CDP + H+ + Phosphate  (cytosol)
   Genes: WP_091270295.1

33. Ribonucleoside-diphosphate reductase (CDP) (RNDR3), EC 1.17.4.1
   CDP + Reduced thioredoxin => DCDP + H2O + Oxidized thioredoxin  (cytosol)
   Genes: WP_091271977.1 or WP_091272481.1 or (WP_091271676.1 and WP_091271678.1)

34. Cytidylate kinase (dCMP) (CYTK2), EC 2.7.4.25
   ATP + DCMP <=> ADP + DCDP  (cytosol)
   Genes: WP_091270937.1

35. Nucleoside-diphosphate kinase (ATP:dCDP) (NDPK7), EC 2.7.4.6
   ATP + DCDP <=> ADP + DCTP  (cytosol)
   Genes: WP_091270904.1

36. DCTP deaminase (DCTPD), EC 3.5.4.13
   DCTP + H+ + H2O => DUTP + Ammonium  (cytosol)
   Genes: WP_091274410.1

37. Nucleoside-diphosphate kinase (ATP:dUDP) (NDPK6), EC 2.7.4.6
   ATP + DUDP <=> ADP + DUTP  (cytosol)
   Genes: WP_091270904.1

38. Nucleoside triphosphate pyrophosphorylase (dctp) (NTPP3), EC 3.6.1.65
   DCTP + H2O => DCMP + H+ + Diphosphate  (cytosol)
   Genes: WP_091275439.1

39. Nucleoside triphosphate pyrophosphorylase (ctp) (NTPP4), EC 3.6.1.8
   CTP + H2O => CMP + H+ + Diphosphate  (cytosol)
   Genes: WP_091275439.1

40. Ribonucleoside triphosphate reductase  CTP (RNTR3), EC 1.17.4.2
   CTP + Reduced thioredoxin => DCTP + H2O + Oxidized thioredoxin  (cytosol)
   Genes: WP_091270813.1

41. Deoxycytidine deaminase (DCYTD), EC 3.5.4.5
   Deoxycytidine + H+ + H2O => Deoxyuridine + Ammonium  (cytosol)
   Genes: WP_091272385.1

42. Deoxyuridine kinase (ATP:Deoxyuridine) (DURIK1), EC 2.7.1.21
   ATP + Deoxyuridine => ADP + DUMP + H+  (cytosol)
   Genes: WP_091275058.1

43. 5'-nucleotidase (dUMP) (NTD1), EC 3.1.3.89
   DUMP + H2O => Deoxyuridine + Phosphate  (cytosol)
   Genes: WP_091270758.1 or WP_091272449.1

44. Thymidylate synthase (TMDS), EC 2.1.1.45
   DUMP + 5,10-Methylenetetrahydrofolate => 7,8-Dihydrofolate + DTMP  (cytosol)
   Genes: WP_091272908.1

45. DTMP kinase (DTMPK), EC 2.7.4.9
   ATP + DTMP <=> ADP + DTDP  (cytosol)
   Genes: WP_091275372.1

46. Nucleoside-diphosphate kinase (ATP:dTDP) (NDPK4), EC 2.7.4.6
   ATP + DTDP <=> ADP + DTTP  (cytosol)
   Genes: WP_091270904.1

47. Nucleoside triphosphate pyrophosphorylase (dttp) (NTPP7), EC 3.6.1.19
   DTTP + H2O => DTMP + H+ + Diphosphate  (cytosol)
   Genes: WP_091275439.1

48. 5'-nucleotidase (dTMP) (NTD5), EC 3.1.3.89
   DTMP + H2O => Phosphate + Thymidine  (cytosol)
   Genes: WP_091270758.1 or WP_091272449.1

49. Thymidine kinase (ATP:thymidine) (TMDK1), EC 2.7.1.21
   ATP + Thymidine => ADP + DTMP + H+  (cytosol)
   Genes: WP_091275058.1

50. Uridylate kinase (dUMP) (URIDK2r), EC 2.7.4.9
   ATP + DUMP <=> ADP + DUDP  (cytosol)
   Genes: WP_091270426.1 or WP_091270937.1 or WP_091275372.1

51. GTP diphosphohydrolase (GTPH1), EC 3.6.1.5
   GTP + 2 H2O => GMP + 2 H+ + 2 Phosphate  (cytosol)
   Genes: WP_091273677.1

52. GTP amine hydrolysis (spontaneous) (GTPHs)
   GTP + H+ + H2O => Ammonium + XTP  (cytosol)
   Genes: none (spontaneous)

53. Nucleoside triphosphate pyrophosphorylase (xtp) (NTPP11), EC 3.6.1.66
   H2O + XTP => H+ + Diphosphate + Xanthosine 5'-phosphate  (cytosol)
   Genes: WP_091272000.1

54. Nucleoside-diphosphate kinase (ATP:GDP) (NDPK1), EC 2.7.4.6
   ATP + GDP <=> ADP + GTP  (cytosol)
   Genes: WP_091270904.1

55. Nucleoside-diphosphate kinase (ATP:UDP) (NDPK2), EC 2.7.4.6
   ATP + UDP <=> ADP + UTP  (cytosol)
   Genes: WP_091270904.1

56. Nucleoside triphosphate pyrophosphorylase (utp) (NTPP8), EC 3.6.1.8
   H2O + UTP => H+ + Diphosphate + UMP  (cytosol)
   Genes: WP_091275439.1

57. Ribonucleoside triphosphate reductase  UTP (RNTR4), EC 1.17.4.2
   Reduced thioredoxin + UTP => DUTP + H2O + Oxidized thioredoxin  (cytosol)
   Genes: WP_091270813.1

58. Nicotinate-nucleotide adenylyltransferase (NNATr), EC 2.7.7.18
   ATP + H+ + Nicotinate D-ribonucleotide <=> Deamino-NAD+ + Diphosphate  (cytosol)
   Genes: WP_091272335.1

59. 5'-nucleotidase (CMP) (NTD4), EC 3.1.3.91
   CMP + H2O => Cytidine + Phosphate  (cytosol)
   Genes: WP_091272905.1

60. Cytidine deaminase (CYTD), EC 3.5.4.5
   Cytidine + H+ + H2O => Ammonium + Uridine  (cytosol)
   Genes: WP_091272385.1

61. 5'-nucleotidase (AMP) (NTD7), EC 3.1.3.5
   AMP + H2O => Adenosine + Phosphate  (cytosol)
   Genes: WP_091272905.1

62. Nucleoside-triphosphatase (GTP) (NTP3), EC 3.6.5.6
   GTP + H2O => GDP + H+ + Phosphate  (cytosol)
   Genes: WP_091270295.1

63. Nucleoside triphosphate pyrophosphorylase (gtp) (NTPP2), EC 3.6.1.8
   GTP + H2O => GMP + H+ + Diphosphate  (cytosol)
   Genes: WP_091273060.1 or WP_091275439.1

64. Nucleoside triphosphate pyrophosphorylase (atp) (NTPP6), EC 3.6.1.8
   ATP + H2O => AMP + H+ + Diphosphate  (cytosol)
   Genes: WP_091275439.1

65. Ribonucleoside-diphosphate reductase (ADP) (RNDR1), EC 1.17.4.1
   ADP + Reduced thioredoxin => DADP + H2O + Oxidized thioredoxin  (cytosol)
   Genes: WP_091271977.1 or WP_091272481.1 or (WP_091271676.1 and WP_091271678.1)

66. Deoxyadenylate kinase (DADK), EC 2.7.4.3
   ATP + DAMP <=> ADP + DADP  (cytosol)
   Genes: WP_091270854.1 or WP_091275206.1

67. Nucleoside-diphosphate kinase (ATP:dADP) (NDPK8), EC 2.7.4.6
   ATP + DADP <=> ADP + DATP  (cytosol)
   Genes: WP_091270904.1

68. DATP amine hydrolysis (spontaneous) (DATPHs)
   DATP + H+ + H2O => DITP + Ammonium  (cytosol)
   Genes: none (spontaneous)

69. Nucleoside triphosphate pyrophosphorylase (ditp) (NTPP10), EC 3.6.1.66
   DITP + H2O => DIMP + H+ + Diphosphate  (cytosol)
   Genes: WP_091272000.1 or WP_091275439.1

70. 5'-nucleotidase (dIMP) (NTD12)
   DIMP + H2O => Deoxyinosine + Phosphate  (cytosol)

71. Nucleoside triphosphate pyrophosphorylase (datp) (NTPP5), EC 3.6.1.19
   DATP + H2O => DAMP + H+ + Diphosphate  (cytosol)
   Genes: WP_091275439.1

72. Ribonucleoside-diphosphate reductase (GDP) (RNDR2), EC 1.17.4.1
   GDP + Reduced thioredoxin => DGDP + H2O + Oxidized thioredoxin  (cytosol)
   Genes: WP_091271977.1 or WP_091272481.1 or (WP_091271676.1 and WP_091271678.1)

73. Deoxyguanylate kinase (dGMP:ATP) (DGK1), EC 2.7.4.8
   ATP + DGMP <=> ADP + DGDP  (cytosol)
   Genes: WP_091270279.1

74. Nucleoside-diphosphate kinase (ATP:dGDP) (NDPK5), EC 2.7.4.6
   ATP + DGDP <=> ADP + DGTP  (cytosol)
   Genes: WP_091270904.1

75. Nucleoside triphosphate pyrophosphorylase (dgtp) (NTPP1), EC 3.6.1.19
   DGTP + H2O => DGMP + H+ + Diphosphate  (cytosol)
   Genes: WP_091273060.1 or WP_091275439.1

76. Ribonucleoside-diphosphate reductase (UDP) (RNDR4), EC 1.17.4.1
   Reduced thioredoxin + UDP => DUDP + H2O + Oxidized thioredoxin  (cytosol)
   Genes: WP_091271977.1 or WP_091272481.1 or (WP_091271676.1 and WP_091271678.1)

77. Ribonucleoside triphosphate reductase  ATP (RNTR1), EC 1.17.4.2
   ATP + Reduced thioredoxin => DATP + H2O + Oxidized thioredoxin  (cytosol)
   Genes: WP_091270813.1

78. Ribonucleoside triphosphate reductase  GTP (RNTR2), EC 1.17.4.2
   GTP + Reduced thioredoxin => DGTP + H2O + Oxidized thioredoxin  (cytosol)
   Genes: WP_091270813.1

Genes: WP_091272615.1, WP_091273888.1, WP_091274660.1, WP_091275206.1, WP_091272758.1, WP_091271610.1, WP_091272385.1, WP_091270937.1, WP_091270854.1, WP_091274410.1, WP_091270279.1, WP_091275372.1, WP_091275058.1, WP_091271051.1, WP_091271053.1, WP_091273677.1, WP_091272063.1, WP_091275471.1, WP_091270904.1, WP_091272335.1, WP_091270758.1, WP_091272449.1, WP_091272905.1, WP_091270295.1, WP_091277037.1, WP_091273060.1, WP_091275439.1, WP_091272000.1, WP_091271169.1, WP_091271977.1, WP_091272481.1, WP_091271676.1, WP_091271678.1, WP_091270813.1, WP_091272908.1, WP_091270426.1, WP_091270254.1, WP_091275020.1, WP_091275410.1